MapMan bin: Polyamine metabolism > putrescine biosynthesis > plastidial/nuclear pathway > agmatine iminohydrolase
Species: Glycine max
Database: MapMan bin assignment (PLAZA 5.0)
Identifier: 8.1.1.2
Parent bin: Polyamine metabolism > putrescine biosynthesis > plastidial/nuclear pathway

Genes assigned to this bin (1):
- LOC100811750 (agmatine deiminase)
